Organism: Strongylocentrotus purpuratus. Proteins placed by automatic annotation (unreviewed entries).

Sub-pathway: D-glucuronate from myo-inositol
Step 1 of 1: inositol oxygenase (EC 1.13.99.1). Genes: LOC593425 (A0A7M7PAF4)
  myo-inositol + O2 = D-glucuronate + H2O + H(+) [RHEA:23696]

Pathway: myo-inositol degradation into D-glucuronate (polyol metabolism) in Strongylocentrotus purpuratus.
